A KEGG organism pathway
Organism: Tamlana sp. s12 (Prokaryotes > Bacteria > Bacteroidota > Tamlana)
The steps and any description are KEGG's general ones. This genome's genes are matched to them by orthology.

Reactions
* Chloroacetaldehyde => Chloroacetic acid. Chloroacetaldehyde + NAD+ + H2O <=> Chloroacetic acid + NADH + H+ (R05286, EC 1.2.1.3). Catalysed by aldehyde dehydrogenase (NAD+): JJL45_14460.
* Chloroacetic acid => Glycolate. Chloroacetic acid + H2O <=> Glycolate + Hydrochloric acid (R05287, EC 3.8.1.2). Catalysed by 2-haloacid dehalogenase: JJL45_09615.
* trans-3-Chloroallyl aldehyde => trans-3-Chloroacrylic acid. trans-3-Chloroallyl aldehyde + H2O <=> trans-3-Chloroacrylic acid + 2 H+ (R05237, EC 1.2.1.3). Catalysed by aldehyde dehydrogenase (NAD+): JJL45_14460.
* cis-3-Chloroallyl aldehyde => cis-3-Chloroacrylic acid. cis-3-Chloroallyl aldehyde + H2O <=> cis-3-Chloroacrylic acid + 2 H+ (R05238, EC 1.2.1.3). Catalysed by aldehyde dehydrogenase (NAD+): JJL45_14460.

Other genes on the map
* JJL45_10405

This pathway is Chloroalkane and chloroalkene degradation - Tamlana sp. s12.
KEGG pathway tay00625
Class: Metabolism > Xenobiotics biodegradation and metabolism
